Organism: Companilactobacillus kimchiensis. Proteins placed by automatic annotation (unreviewed entries).

Other members. Genes: efp (IV57_GL001709, A0A0R2LHF4)

Pathway: polypeptide chain elongation (protein biosynthesis) in Companilactobacillus kimchiensis.
